Organism: Gammaproteobacteria bacterium LSUCC0057. Proteins placed by automatic annotation (unreviewed entries).

Sub-pathway: isocitrate from oxaloacetate
Step 1 of 2: citrate synthase (unknown stereospecificity) (EC 2.3.3.16); citrate (Si)-synthase (EC 2.3.3.1). Genes: gltA (E3W66_02870, A0A4Y8UJB7)
  oxaloacetate + acetyl-CoA + H2O = citrate + CoA + H(+) [RHEA:16845]
Step 2 of 2: aconitate hydratase (EC 4.2.1.3); 2-methylisocitrate dehydratase (EC 4.2.1.99). Genes: acnB (E3W66_02860, A0A4Y8UMF1)
  citrate = D-threo-isocitrate [RHEA:10336]
  (2S,3R)-3-hydroxybutane-1,2,3-tricarboxylate = 2-methyl-cis-aconitate + H2O [RHEA:17941]

Sub-pathway: succinate from succinyl-CoA (ligase route)
Step 1 of 1: succinate--CoA ligase (ADP-forming) (EC 6.2.1.5); succinate--CoA ligase (GDP-forming) (EC 6.2.1.4). Genes: sucD (E3W66_02915, A0A4Y8UJD2), sucC (E3W66_02910, A0A4Y8UMJ2)
  succinate + ATP + CoA = succinyl-CoA + ADP + phosphate [RHEA:17661]
  GTP + succinate + CoA = succinyl-CoA + GDP + phosphate [RHEA:22120]

Sub-pathway: fumarate from succinate (eukaryal route)
Step 1 of 1: succinate dehydrogenase (EC 1.3.5.1). Genes: E3W66_02885 (A0A4Y8UMP3)
  a quinone + succinate = fumarate + a quinol [RHEA:40523]

Not placed at a step:
Other members. Genes: sdhD (E3W66_02880, A0A4Y8UKB7)

Pathway: tricarboxylic acid cycle (carbohydrate metabolism) in Gammaproteobacteria bacterium LSUCC0057.
